Organism: Sus scrofa

Inferred computationally, by protein orthology, from the curated human pathway; names of forms and residue numbers follow that pathway's proteins.

Steps in order:

Step 1. Caspase-6 translocates to the nucleus
Reaction: active caspase-6 [cytosol] => active caspase-6 [nucleoplasm]
Where:
  active caspase-6 = complex of 2 CASP6(24-179):CASP6(194-293)
  CASP6(24-179):CASP6(194-293) = complex of CASP6(194-293), CASP6(24-179)
References, PMID: 18445618
Next: step 3, step 2
Leads on, in another pathway, to: Cleavage of Satb1

Step 2. Caspase-mediated cleavage of Lamin B1
Reaction: LMNB1 [nucleoplasm] => LMNB1(1-231) [nuclear envelope] + LMNB1(232-586) [nuclear envelope]
Catalyst: active caspase-6 [nucleoplasm], cysteine-type endopeptidase activity (EC 3.4.22.-)
References, PMID: 8978814, 8663580

Step 3. Caspase-mediated cleavage of Lamin A
Reaction: Homologues of Lamin A [nucleoplasm] => Homologues of LMNA(1-230) [nuclear envelope] + Homologues of LMNA(231-664) [nuclear envelope]
Catalyst: active caspase-6 [nucleoplasm], cysteine-type endopeptidase activity (EC 3.4.22.-)
Where:
  Homologues of Lamin A = any of LMNA
  Homologues of LMNA(1-230) = any of LMNA(1-230)
  Homologues of LMNA(231-664) = any of LMNA(231-664)
References, PMID: 8655646, 8663580

Genes (3): CASP6, LMNA, LMNB1

These steps make up the pathway: Breakdown of the nuclear lamina
Reactome R-SSC-352238

Part of: Apoptotic cleavage of cellular proteins

References, PMID: 12655297